4 hydroxyphenylacetate catabolism in Fulvivirga imtechensis AK7
Subsystem of EMBL GEMs Fulvivirga imtechensis AK7, a genome-scale metabolic model of Fulvivirga imtechensis AK7. It holds 5 reactions and 5 genes.
The model file names no subsystems; reactions are grouped by the subsystem or pathway that their identifiers have in BiGG, VMH, KEGG or MetaCyc, so a group may be only a fragment of its pathway.

- FADH2 + O2 + 4-Hydroxyphenylacetate => FAD + H2O + 3-4-Dihydroxyphenylacetate in the cytosol. 4 hydroxyphenylacetate 3 monooxygenase FADH2 (EC 1.14.14.9), no gene assigned.
- O2 + 3-4-Dihydroxyphenylacetate => H+ + 2-Hydroxy-5-carboxymethylmuconate-Semialdehyde in the cytosol. 3 4 dihydroxyphenylacetate 2 3 dioxygenase (EC 1.13.11.15), encoded by WP_009578278.1.
- H2O + NAD+ + 2-Hydroxy-5-carboxymethylmuconate-Semialdehyde => 2 H+ + NADH + 5-Carboxymethyl-2-hydroxymuconate in the cytosol. 4 carboxy 2 hydroxymuconate 6 semialdehyde dehydrogenase (EC 1.2.1.60), encoded by WP_009580574.1.
- 5-Carboxymethyl-2-hydroxymuconate => 5-Carboxy-2-oxohept-3-enedioate in the cytosol. 5 carboxymethyl 2 hydroxymuconate delta isomerase (EC 5.3.3.10), encoded by WP_009577556.1 or WP_009579409.1.
- H+ + 5-Carboxy-2-oxohept-3-enedioate => CO2 + 2-Hydroxyhepta-2-4-dienedioate in the cytosol. 5 carboxy 2 oxohept 3 enedioate decarboxylation, encoded by WP_009583675.1.

Genes: WP_009580574.1, WP_009577556.1, WP_009579409.1, WP_009578278.1, WP_009583675.1